urea cycle

Organism: Chlamydomonas reinhardtii
Source: ChlamyCyc 9.0 (computationally predicted pathway/genome database)

Identifier: PWY-4984
Synonyms: Krebs ornithine cycle; Krebs-Henseleit cycle
Pathway class: Nitrogen Compound Metabolism
Evidence: computational

Summary:
Supporting evidence for this pathway in Chlamydomonas reinhardtii: This pathway is on the list of Accept-If-Predicted Pathways (AIPP) generated for the COMET project, which includes pathways that are present widely throughout the plant kingdom. The AIPP list contains pathways that are automatically accepted if they are predicted for any plant species database. However, AIPP pathways are not automatically imported into databases if they are not predicted by the Pathologic program.

Summary from MetaCyc:

Most organisms have to deal with the excretion of nitrogen waste originating from protein and amino acid catabolism. In aquatic organisms the most common form of nitrogen waste is ammonia (ammonotelism), while land-dwelling organisms developed ways to convert the toxic ammonia to either urea (ureotelism) or uric acid (uricotelism). Generally, birds and saurian reptiles excrete uric acid, while the remaining species, including mammals, excrete urea [PMID 13672961, 13672962]. Remarkably, tadpoles excrete ammonia, and shift to urea production during metamorphosis [PMID 13672962].

The urea is formed in the livers of mammals in a cyclic pathway which was initially named the Krebs-Henseleit cycle after its discoverers, and later became known simply as the urea cycle. This cycle was partially deduced by Krebs and Henseleit in 1932 and was clarified in the 1940s as the roles of citrulline and argininosuccinate as intermediates were understood [PMID 3545062].

In this cycle, amino groups donated by ammonia and L-aspartate are converted to urea, while L-ornithine, L-citrulline, L-arginino-succinate, and L-arginine act as intermediates.

Despite the generalization above, the pathway has been documented not only in mammals and amphibians, but in many other organisms as well, including birds [PMID 4217066], invertebrates [PMID 14465664, 5869779], insects [PMID 697760, 5791517], plants [PMID 13741005, 13958361], yeast [PMID 11946245], fungi [PMID 4996649], and even microorganisms [PMID 5593971, 5709377].

Steps:
1. 2 ATP + hydrogencarbonate + ammonium => 2 ADP + phosphate + carbamoyl phosphate + 2 H+ (EC 6.3.4.16; RXN-13202)
   enzyme: ammonia-dependent carbamoyl-phosphate synthase, encoded by Cre06.g308500, Cre08.g358580; evidence: computational
2. L-ornithine + carbamoyl phosphate <=> H+ + L-citrulline + phosphate (EC 2.1.3.3; ORNCARBAMTRANSFER-RXN)
   enzyme: ornithine carbamoyltransferase, encoded by Cre12.g489700; evidence: computational
   follows step 5
3. L-aspartate + L-citrulline + ATP => H+ + L-arginino-succinate + diphosphate + AMP (EC 6.3.4.5; ARGSUCCINSYN-RXN)
   enzyme: argininosuccinate synthase, encoded by Cre09.g416050; evidence: computational
4. L-arginino-succinate <=> L-arginine + fumarate (EC 4.3.2.1; ARGSUCCINLYA-RXN)
   enzyme: argininosuccinate lyase, encoded by Cre01.g021251; evidence: computational
5. H2O + L-arginine <=> urea + L-ornithine (EC 3.5.3.1; ARGINASE-RXN)
   no enzyme is linked to this step in the database

Genes (5): Cre06.g308500, Cre08.g358580, Cre12.g489700, Cre09.g416050, Cre01.g021251
